A KEGG organism pathway
Organism: Battus philenor (pipe-vine swallowtail) (Eukaryotes > Animals > Insects > Lepidoptera)
Genes are placed on KEGG's reference pathway by orthology. The organism may not use every step.

[Reaction sequence 1]
1. Propanoyl-CoA <=> Propenoyl-CoA. Electron-transferring flavoprotein + Propanoyl-CoA <=> Reduced electron-transferring flavoprotein + Propenoyl-CoA (R04432, EC 1.3.8.1). Catalysed by butyryl-CoA dehydrogenase: Arc42 (137924139).
2. Propenoyl-CoA <=> 3-Hydroxypropionyl-CoA. 3-Hydroxypropionyl-CoA <=> Propenoyl-CoA + H2O (R03045, EC 4.2.1.17). Catalysed by enoyl-CoA hydratase: Echs1 (137932175); enoyl-CoA hydratase / long-chain 3-hydroxyacyl-CoA dehydrogenase: Mtpalpha (137921904).
3. 3-Hydroxypropionyl-CoA <=> 3-Hydroxypropanoate. 3-Hydroxypropanoate + CoA <=> 3-Hydroxypropionyl-CoA + H2O (R03158, EC 3.1.2.4). Catalysed by 3-hydroxyisobutyryl-CoA hydrolase: Hibch (137931510).
4. 3-Hydroxypropanoate <=> 3-Oxopropanoate. 3-Hydroxypropanoate + NAD+ <=> 3-Oxopropanoate + NADH + H+ (R01608, EC 1.1.1.59). Catalysed by 3-hydroxyisobutyrate/3-hydroxypropionate dehydrogenase: hibadh (137932137).
5. 3-Oxopropanoate => Acetyl-CoA. 3-Oxopropanoate + CoA + NAD+ <=> Acetyl-CoA + CO2 + NADH + H+ (R00705, EC 1.2.1.18, 1.2.1.27). Catalysed by malonate-semialdehyde dehydrogenase (acetylating) / methylmalonate-semialdehyde dehydrogenase: 137928923. Alternatively: 3-Oxopropanoate + CoA + NADP+ <=> Acetyl-CoA + CO2 + NADPH + H+ (R00706, EC 1.2.1.18). Catalysed by malonate-semialdehyde dehydrogenase (acetylating) / methylmalonate-semialdehyde dehydrogenase: 137928923.

[Reaction sequence 2]
1. Uracil <=> 5,6-Dihydrouracil. 5,6-Dihydrouracil + NADP+ <=> Uracil + NADPH + H+ (R00978, EC 1.3.1.2). Catalysed by dihydropyrimidine dehydrogenase (NADP+): su(r) (137931994).
2. 5,6-Dihydrouracil <=> 3-Ureidopropionate. 5,6-Dihydrouracil + H2O <=> 3-Ureidopropionate (R02269, EC 3.5.2.2). Catalysed by dihydropyrimidinase: CRMP (137925154).
3. 3-Ureidopropionate <=> beta-Alanine. 3-Ureidopropionate + H2O <=> beta-Alanine + CO2 + Ammonia (R00905, EC 3.5.1.6). Catalysed by beta-ureidopropionase: 137923308.
4. New starting compound: Thymine => (R)-5,6-Dihydrothymine. (R)-5,6-Dihydrothymine + NADP+ <=> Thymine + NADPH + H+ (R01415, EC 1.3.1.2). Catalysed by dihydropyrimidine dehydrogenase (NADP+): su(r).
5. (R)-5,6-Dihydrothymine => (R)-3-Ureidoisobutyrate. (R)-5,6-Dihydrothymine + H2O <=> (R)-3-Ureidoisobutyrate (R03055, EC 3.5.2.2). Catalysed by dihydropyrimidinase: CRMP.
6. (R)-3-Ureidoisobutyrate => (R)-3-Amino-2-methylpropanoate. (R)-3-Ureidoisobutyrate + H2O <=> (R)-3-Amino-2-methylpropanoate + CO2 + Ammonia (R04666, EC 3.5.1.6). Catalysed by beta-ureidopropionase: 137923308.

[Further reactions]
- beta-Alanine <=> 3-Oxopropanoate. beta-Alanine + 2-Oxoglutarate <=> 3-Oxopropanoate + L-Glutamate (R00908, EC 2.6.1.19). Catalysed by 4-aminobutyrate aminotransferase / (S)-3-amino-2-methylpropionate transaminase: Gabat (137930235).
- Carnosine => beta-Alanine + L-Histidine. Carnosine + H2O <=> beta-Alanine + L-Histidine (R01166, EC 3.4.13.18). Catalysed by cytosolic nonspecific dipeptidase: Cndp2 (137929389).
- L-Aspartate => beta-Alanine. L-Aspartate <=> beta-Alanine + CO2 (R00489, EC 4.1.1.11, 4.1.1.15). Catalysed by glutamate decarboxylase: Gad1 (137922804); sulfinoalanine decarboxylase / aspartate 1-decarboxylase: black (137919320), 137920299.
- Spermine => Spermidine + 3-Aminopropanal. Spermine + Oxygen + H2O <=> Spermidine + 3-Aminopropanal + Hydrogen peroxide (R09076, EC 1.5.3.16). Catalysed by spermine oxidase: 137927360, 137933792.
- 3-Aminopropanal => beta-Alanine. 3-Aminopropanal + NAD+ + H2O <=> beta-Alanine + NADH + H+ (R00904, EC 1.2.1.3). Catalysed by aldehyde dehydrogenase (NAD+): Aldh-III (137921272), Aldh (137923438), 137931888, 137932625, 137933039; aldehyde dehydrogenase family 7 member A1: Aldh7A1 (137930269).
- 4-Aminobutyraldehyde => 4-Aminobutanoate. 4-Aminobutyraldehyde + NAD+ + H2O <=> 4-Aminobutanoate + NADH + H+ (R02549, EC 1.2.1.3). Catalysed by aldehyde dehydrogenase (NAD+): Aldh-III, Aldh, 137931888, 137932625, 137933039; aldehyde dehydrogenase family 7 member A1: Aldh7A1.

[Other genes on the map]
- 137926491: acyl-coenzyme
- 137926550: acyl-coenzyme
- 137927114: acyl-coenzyme
- 137927125: acyl-coenzyme
- 137927143: acyl-coenzyme
- Acox3 (137930183): peroxisomal acyl-coenzyme
- 137930262: peroxisomal acyl-coenzyme

This pathway is beta-Alanine metabolism - Battus philenor (pipe-vine swallowtail).
KEGG pathway bphi00410
Class: Metabolism > Metabolism of other amino acids

[Modules complete in this genome]
- Pyrimidine degradation, uracil => beta-alanine, thymine => 3-aminoisobutanoate (M00046)
- Malonate semialdehyde pathway, propanoyl-CoA => acetyl-CoA (M00013)
